Type X secretion system in Formicincola oecophyllae F3b2

Genome GCF_006542395.2 (Alphaproteobacteria); 1 of 6 orthologous groups present.

- ZliS, Type X secretion system component, combines lysozyme-like N-acetylmuramidase GH108 and peptidoglycan hydrolase domains (COG3926): E3E12_RS06210 (WP_141443536.1, 219 aa)
Not found in this genome: ChiW (COG6077), ChiX (COG6078), ChiY (COG6079), ChiZ (COG6080), LydA (COG6081)
